A KEGG organism pathway
Organism: Pasteurella canis (Prokaryotes > Bacteria > other Gammaproteobacteria > Pasteurella)
The steps and any description are KEGG's general ones. This genome's genes are matched to them by orthology.

Genes
- wecA (K7G93_000473): UDP-N-acetylglucosamine--undecaprenyl-phosphate N-acetylglucosaminephosphotransferase [K02851; EC 2.7.8.33, 2.7.8.35]

This pathway is O-Antigen repeat unit biosynthesis - Pasteurella canis.
KEGG pathway pcai00542
Class: Metabolism > Glycan biosynthesis and metabolism
